Biotin biosynthesis in Leadbetterella byssophila DSM 17132

Genome GCF_000166395.1 (Bacteroidota); 3 of 8 orthologous groups present.

- UbiE, Ubiquinone/menaquinone biosynthesis C-methylase UbiE/MenG (COG2226): LBYS_RS04210 (WP_013407649.1, 258 aa), LBYS_RS13545 (WP_013409412.1, 190 aa), LBYS_RS13580 (WP_013409419.1, 242 aa)
- BioF, 7-keto-8-aminopelargonate synthetase (COG0156; EC 2.3.1.47): LBYS_RS02470 (WP_013407323.1, 402 aa), LBYS_RS13830 (WP_013409467.1, 397 aa), LBYS_RS17260 (WP_013410127.1, 415 aa), LBYS_RS19460 (WP_222836516.1, 58 aa), LBYS_RS19465 (WP_222836517.1, 230 aa), LBYS_RS19470 (WP_013409122.1, 113 aa)
  6-carboxyhexanoyl-[ACP] + L-alanine + H(+) = (8S)-8-amino-7-oxononanoate + holo-[ACP] + CO2
- BirA2, Biotin-protein ligase (COG0340; EC 6.3.4.15): LBYS_RS08710 (WP_013408507.1, 249 aa)
  biotin + L-lysyl-[protein] + ATP = N(6)-biotinyl-L-lysyl-[protein] + AMP + diphosphate + H(+)
Not found in this genome: CypX (COG2124), BioW (COG1424), BioA (COG0161), BioD (COG0132), BioB (COG0502)
